Nucleotide Salvage Pathway in Mesoflavibacter zeaxanthinifaciens S86
Subsystem of EMBL GEMs Mesoflavibacter zeaxanthinifaciens S86, a genome-scale metabolic model of Mesoflavibacter zeaxanthinifaciens S86. It holds 88 reactions and 43 genes.
The model file names no subsystems; reactions are grouped by the subsystem or pathway that their identifiers have in BiGG, VMH, KEGG or MetaCyc, so a group may be only a fragment of its pathway.

1. Adenylate kinase, EC 2.7.4.3
   AMP + ATP <=> 2 ADP  (cytosol)
   Genes: WP_010519360.1

2. Adentylate kinase (GTP), EC 2.7.4.4
   AMP + GTP <=> ADP + GDP  (cytosol)
   Genes: WP_010518755.1

3. Ap4A synthetase, EC 2.7.7
   2 ATP + H+ => P1,P4-Bis(5'-adenosyl) tetraphosphate + Diphosphate  (cytosol)
   Genes: WP_010518546.1

4. Ap4A hydrolase, EC 3.6.1.41
   P1,P4-Bis(5'-adenosyl) tetraphosphate + H2O => 2 ADP + 2 H+  (cytosol)

5. ATP amine hydrolysis (spontaneous), EC 3.5.4.18
   ATP + H+ + H2O => ITP + Ammonium  (cytosol)
   Genes: none (spontaneous)

6. Nucleoside-triphosphatase (ITP), EC 3.6.1.5
   H2O + ITP => H+ + IDP + Phosphate  (cytosol)
   Genes: WP_010519109.1

7. Nucleoside triphosphate pyrophosphorylase (itp), EC 3.6.1.8
   H2O + ITP => H+ + IMP + Diphosphate  (cytosol)
   Genes: WP_010517914.1 or WP_010520068.1

8. 5'-nucleotidase (IMP), EC 3.1.3.5
   H2O + IMP => Inosine + Phosphate  (cytosol)
   Genes: WP_010518247.1

9. Purine-nucleoside phosphorylase (Inosine), EC 2.4.2.15
   Inosine + Phosphate <=> Hypoxanthine + Alpha-D-Ribose 1-phosphate  (cytosol)
   Genes: WP_010518222.1

10. Hypoxanthine dehydrogenase, EC 1.17.1.4
   H2O + Hypoxanthine + NAD+ => H+ + NADH + Xanthine  (cytosol)
   Genes: WP_010516834.1 or WP_010518971.1 or (WP_010516846.1 and WP_010516848.1 and WP_010518971.1)

11. Purine-nucleoside phosphorylase (Xanthosine), EC 2.4.2.1
   Phosphate + Xanthosine <=> Alpha-D-Ribose 1-phosphate + Xanthine  (cytosol)
   Genes: WP_010518222.1

12. Purine-nucleoside phosphorylase (Adenosine), EC 2.4.2.1
   Adenosine + Phosphate <=> Adenine + Alpha-D-Ribose 1-phosphate  (cytosol)
   Genes: WP_010518222.1

13. Adenine phosphoribosyltransferase, EC 2.4.2.8
   Adenine + 5-Phospho-alpha-D-ribose 1-diphosphate => AMP + Diphosphate  (cytosol)
   Genes: WP_010517792.1

14. Purine-nucleoside phosphorylase (Deoxyadenosine), EC 2.4.2.1
   Deoxyadenosine + Phosphate <=> 2-Deoxy-D-ribose 1-phosphate + Adenine  (cytosol)
   Genes: WP_010518222.1

15. Deoxyuridine phosphorylase, EC 2.4.2.4
   Deoxyuridine + Phosphate <=> 2-Deoxy-D-ribose 1-phosphate + Uracil  (cytosol)
   Genes: WP_010518222.1

16. Purine-nucleoside phosphorylase (Deoxyguanosine), EC 2.4.2.4
   Deoxyguanosine + Phosphate <=> 2-Deoxy-D-ribose 1-phosphate + Guanine  (cytosol)
   Genes: WP_010518222.1

17. Purine-nucleoside phosphorylase (Deoxyinosine), EC 2.4.2.4
   Deoxyinosine + Phosphate <=> 2-Deoxy-D-ribose 1-phosphate + Hypoxanthine  (cytosol)
   Genes: WP_010518222.1

18. Thymidine phosphorylase, EC 2.4.2.4
   Phosphate + Thymidine <=> 2-Deoxy-D-ribose 1-phosphate + Thymine  (cytosol)

19. Guanine deaminase, EC 3.5.4.3
   Guanine + H+ + H2O => Ammonium + Xanthine  (cytosol)
   Genes: WP_010516988.1

20. Xanthine dehydrogenase, EC 1.17.1.4
   H2O + NAD+ + Xanthine => H+ + NADH + Urate  (cytosol)
   Genes: WP_010516834.1 or WP_010518971.1 or (WP_010516846.1 and WP_010516848.1 and WP_010518971.1)

21. Guanine phosphoribosyltransferase, EC 2.4.2.8
   Guanine + 5-Phospho-alpha-D-ribose 1-diphosphate => GMP + Diphosphate  (cytosol)
   Genes: WP_010517792.1

22. Guanylate kinase (GMP:ATP), EC 2.7.4.8
   ATP + GMP <=> ADP + GDP  (cytosol)
   Genes: WP_010518755.1

23. 5'-nucleotidase (GMP), EC 3.1.3.5
   GMP + H2O => Guanosine + Phosphate  (cytosol)
   Genes: WP_010517823.1 or WP_010518247.1

24. Purine-nucleoside phosphorylase (Guanosine), EC 2.4.2.15
   Guanosine + Phosphate <=> Guanine + Alpha-D-Ribose 1-phosphate  (cytosol)
   Genes: WP_010518222.1

25. Pyrimidine-nucleoside phosphorylase (uracil), EC 2.4.2.3
   Phosphate + Uridine <=> Alpha-D-Ribose 1-phosphate + Uracil  (cytosol)
   Genes: WP_010516709.1

26. Uracil phosphoribosyltransferase, EC 2.4.2.9
   5-Phospho-alpha-D-ribose 1-diphosphate + Uracil => Diphosphate + UMP  (cytosol)
   Genes: WP_010519741.1 or WP_010520010.1

27. 5'-nucleotidase (UMP), EC 3.1.3.5
   H2O + UMP => Phosphate + Uridine  (cytosol)
   Genes: WP_010517823.1 or WP_010518247.1 or WP_010519381.1

28. Uridine kinase  ATPUridine, EC 2.7.1.48
   ATP + Uridine => ADP + H+ + UMP  (cytosol)
   Genes: WP_029511630.1

29. UMP kinase, EC 2.7.4.4
   ATP + UMP <=> ADP + UDP  (cytosol)
   Genes: WP_010517699.1 or WP_010519744.1

30. Uridine kinase (GTP:Uridine), EC 2.7.1.48
   GTP + Uridine => GDP + H+ + UMP  (cytosol)
   Genes: WP_029511630.1

31. Cytosine deaminase, EC 3.5.4.1
   Cytosine + H+ + H2O => Ammonium + Uracil  (cytosol)
   Genes: WP_010518745.1

32. Cytidylate kinase (CMP), EC 2.7.4.25
   ATP + CMP <=> ADP + CDP  (cytosol)
   Genes: WP_010519744.1

33. Nucleoside-diphosphate kinase (ATP:CDP), EC 2.7.4.6
   ATP + CDP <=> ADP + CTP  (cytosol)
   Genes: WP_010520140.1

34. Nucleoside-triphosphatase (CTP), EC 3.6.1.5
   CTP + H2O => CDP + H+ + Phosphate  (cytosol)
   Genes: WP_010519109.1

35. Pyruvate kinase(4), EC 2.7.1.40
   CDP + H+ + Phosphoenolpyruvate => CTP + Pyruvate  (cytosol)
   Genes: WP_010519577.1

36. Nucleoside triphosphate pyrophosphorylase (ctp), EC 3.6.1.8
   CTP + H2O => CMP + H+ + Diphosphate  (cytosol)
   Genes: WP_010520068.1

37. Ribonucleoside-diphosphate reductase (CDP), EC 1.17.4.1
   CDP + Reduced thioredoxin => DCDP + H2O + Oxidized thioredoxin  (cytosol)
   Genes: WP_010519498.1 or WP_010519642.1

38. Cytidylate kinase (dCMP), EC 2.7.4.25
   ATP + DCMP <=> ADP + DCDP  (cytosol)
   Genes: WP_010519744.1

39. Nucleoside-diphosphate kinase (ATP:dCDP), EC 2.7.4.6
   ATP + DCDP <=> ADP + DCTP  (cytosol)
   Genes: WP_010520140.1

40. Nucleoside triphosphate pyrophosphorylase (dctp), EC 3.6.1.65
   DCTP + H2O => DCMP + H+ + Diphosphate  (cytosol)
   Genes: WP_010520068.1

41. 5'-nucleotidase (dCMP), EC 3.1.3.89
   DCMP + H2O => Deoxycytidine + Phosphate  (cytosol)
   Genes: WP_010517823.1 or WP_010518247.1

42. Deoxycytidine deaminase, EC 3.5.4.5
   Deoxycytidine + H+ + H2O => Deoxyuridine + Ammonium  (cytosol)
   Genes: WP_010519330.1

43. Deoxyuridine kinase (ATP:Deoxyuridine), EC 2.7.1.21
   ATP + Deoxyuridine => ADP + DUMP + H+  (cytosol)
   Genes: WP_010519546.1

44. 5'-nucleotidase (dUMP), EC 3.1.3.89
   DUMP + H2O => Deoxyuridine + Phosphate  (cytosol)
   Genes: WP_010517823.1 or WP_010518247.1 or WP_010519381.1

45. Thymidylate synthase, EC 2.1.1.45
   DUMP + 5,10-Methylenetetrahydrofolate => 7,8-Dihydrofolate + DTMP  (cytosol)
   Genes: WP_010518314.1

46. DTMP kinase, EC 2.7.4.9
   ATP + DTMP <=> ADP + DTDP  (cytosol)

47. Nucleoside-diphosphate kinase (ATP:dTDP), EC 2.7.4.6
   ATP + DTDP <=> ADP + DTTP  (cytosol)
   Genes: WP_010520140.1

48. Nucleoside triphosphate pyrophosphorylase (dttp), EC 3.6.1.19
   DTTP + H2O => DTMP + H+ + Diphosphate  (cytosol)
   Genes: WP_010520068.1

49. 5'-nucleotidase (dTMP), EC 3.1.3.89
   DTMP + H2O => Phosphate + Thymidine  (cytosol)
   Genes: WP_010517823.1 or WP_010518247.1 or WP_010519381.1

50. Thymidine kinase (ATP:thymidine), EC 2.7.1.21
   ATP + Thymidine => ADP + DTMP + H+  (cytosol)
   Genes: WP_010519546.1

51. Uridylate kinase (dUMP), EC 2.7.4.9
   ATP + DUMP <=> ADP + DUDP  (cytosol)
   Genes: WP_010519744.1

52. Nucleoside-diphosphate kinase (ATP:dUDP), EC 2.7.4.6
   ATP + DUDP <=> ADP + DUTP  (cytosol)
   Genes: WP_010520140.1

53. DUTP diphosphatase, EC 3.6.1.23
   DUTP + H2O => DUMP + H+ + Diphosphate  (cytosol)
   Genes: WP_010516218.1

54. Diguanylate cyclase
   2 GTP => 2 Diphosphate + Cyclic diguanosine monophosphate  (cytosol)
   Genes: WP_010517503.1 or WP_010518119.1 or WP_010518638.1 or WP_010519802.1 or WP_010519848.1 or WP_010519850.1

55. GTP amine hydrolysis (spontaneous)
   GTP + H+ + H2O => Ammonium + XTP  (cytosol)
   Genes: none (spontaneous)

56. Nucleoside triphosphate pyrophosphorylase (xtp), EC 3.6.1.66
   H2O + XTP => H+ + Diphosphate + Xanthosine 5'-phosphate  (cytosol)
   Genes: WP_010517914.1

57. 5'-nucleotidase (XMP), EC 3.1.3.5
   H2O + Xanthosine 5'-phosphate => Phosphate + Xanthosine  (cytosol)
   Genes: WP_010517823.1 or WP_010518247.1

58. Linear diguanylate phosphodiesterase
   H2O + 5-Phosphoguanylyl(3->5)guanosine => 2 GMP + H+  (cytosol)

59. Nucleoside-diphosphate kinase (ATP:GDP), EC 2.7.4.6
   ATP + GDP <=> ADP + GTP  (cytosol)
   Genes: WP_010520140.1

60. Nucleoside-diphosphate kinase (ATP:UDP), EC 2.7.4.6
   ATP + UDP <=> ADP + UTP  (cytosol)
   Genes: WP_010520140.1

61. Nucleoside triphosphate pyrophosphorylase (utp), EC 3.6.1.8
   H2O + UTP => H+ + Diphosphate + UMP  (cytosol)
   Genes: WP_010520068.1

62. Nicotinate-nucleotide adenylyltransferase, EC 2.7.7.18
   ATP + H+ + Nicotinate D-ribonucleotide <=> Deamino-NAD+ + Diphosphate  (cytosol)
   Genes: WP_010518754.1

63. 5'-nucleotidase (CMP), EC 3.1.3.91
   CMP + H2O => Cytidine + Phosphate  (cytosol)
   Genes: WP_010517823.1 or WP_010518247.1

64. Cytidine deaminase, EC 3.5.4.5
   Cytidine + H+ + H2O => Ammonium + Uridine  (cytosol)
   Genes: WP_010519330.1

65. ATP:cytidine 5'-phosphotransferase, EC 2.7.1.48
   ATP + Cytidine => ADP + CMP + H+  (cytosol)
   Genes: WP_029511630.1

66. Cytidine kinase (GTP), EC 2.7.1.48
   Cytidine + GTP => CMP + GDP + H+  (cytosol)
   Genes: WP_029511630.1

67. 5'-nucleotidase (AMP), EC 3.1.3.5
   AMP + H2O => Adenosine + Phosphate  (cytosol)
   Genes: WP_010517823.1 or WP_010518247.1

68. Adenosine kinase, EC 2.7.1.74
   Adenosine + ATP => ADP + AMP + H+  (cytosol)
   Genes: WP_010518501.1 or WP_010519570.1

69. Nucleoside-triphosphatase (GTP), EC 3.6.5.6
   GTP + H2O => GDP + H+ + Phosphate  (cytosol)
   Genes: WP_010519109.1

70. Nucleoside triphosphate pyrophosphorylase (gtp), EC 3.6.1.8
   GTP + H2O => GMP + H+ + Diphosphate  (cytosol)
   Genes: WP_010519853.1 or WP_010520068.1

71. Nucleoside triphosphate pyrophosphorylase (atp), EC 3.6.1.8
   ATP + H2O => AMP + H+ + Diphosphate  (cytosol)
   Genes: WP_010520068.1

72. Pyruvate kinase(2), EC 2.7.1.40
   H+ + Phosphoenolpyruvate + UDP => Pyruvate + UTP  (cytosol)
   Genes: WP_010519577.1

73. Pyruvate kinase(3), EC 2.7.1.40
   GDP + H+ + Phosphoenolpyruvate => GTP + Pyruvate  (cytosol)
   Genes: WP_010519577.1

74. Ribonucleoside-diphosphate reductase (ADP), EC 1.17.4.1
   ADP + Reduced thioredoxin => DADP + H2O + Oxidized thioredoxin  (cytosol)
   Genes: WP_010519498.1 or WP_010519642.1

75. Deoxyadenylate kinase, EC 2.7.4.3
   ATP + DAMP <=> ADP + DADP  (cytosol)
   Genes: WP_010519360.1 or WP_010520033.1

76. Nucleoside-diphosphate kinase (ATP:dADP), EC 2.7.4.6
   ATP + DADP <=> ADP + DATP  (cytosol)
   Genes: WP_010520140.1

77. DATP amine hydrolysis (spontaneous)
   DATP + H+ + H2O => DITP + Ammonium  (cytosol)
   Genes: none (spontaneous)

78. Nucleoside triphosphate pyrophosphorylase (ditp), EC 3.6.1.66
   DITP + H2O => DIMP + H+ + Diphosphate  (cytosol)
   Genes: WP_010517914.1 or WP_010520068.1

79. 5'-nucleotidase (dIMP)
   DIMP + H2O => Deoxyinosine + Phosphate  (cytosol)
   Genes: WP_010518247.1

80. Nucleoside triphosphate pyrophosphorylase (datp), EC 3.6.1.19
   DATP + H2O => DAMP + H+ + Diphosphate  (cytosol)
   Genes: WP_010520068.1

81. 5'-nucleotidase (dAMP), EC 3.1.3.89
   DAMP + H2O => Deoxyadenosine + Phosphate  (cytosol)
   Genes: WP_010517823.1 or WP_010518247.1

82. Ribonucleoside-diphosphate reductase (GDP), EC 1.17.4.1
   GDP + Reduced thioredoxin => DGDP + H2O + Oxidized thioredoxin  (cytosol)
   Genes: WP_010519498.1 or WP_010519642.1

83. Deoxyguanylate kinase (dGMP:ATP), EC 2.7.4.8
   ATP + DGMP <=> ADP + DGDP  (cytosol)
   Genes: WP_010518755.1

84. Nucleoside-diphosphate kinase (ATP:dGDP), EC 2.7.4.6
   ATP + DGDP <=> ADP + DGTP  (cytosol)
   Genes: WP_010520140.1

85. Nucleoside triphosphate pyrophosphorylase (dgtp), EC 3.6.1.19
   DGTP + H2O => DGMP + H+ + Diphosphate  (cytosol)
   Genes: WP_010519853.1 or WP_010520068.1

86. 5'-nucleotidase (dGMP), EC 3.1.3.89
   DGMP + H2O => Deoxyguanosine + Phosphate  (cytosol)
   Genes: WP_010517823.1 or WP_010518247.1

87. Nucleoside triphosphate tripolyhydrolase, EC 3.1.5.1
   DGTP + H2O => Deoxyguanosine + Inorganic triphosphate  (cytosol)
   Genes: WP_010518748.1

88. Ribonucleoside-diphosphate reductase (UDP), EC 1.17.4.1
   Reduced thioredoxin + UDP => DUDP + H2O + Oxidized thioredoxin  (cytosol)
   Genes: WP_010519498.1 or WP_010519642.1

Genes: WP_010519360.1, WP_010518755.1, WP_010518501.1, WP_010519570.1, WP_010517792.1, WP_010518546.1, WP_010518745.1, WP_010519330.1, WP_029511630.1, WP_010519744.1, WP_010520033.1, WP_010517503.1, WP_010518119.1, WP_010518638.1, WP_010519802.1, WP_010519848.1, WP_010519850.1, WP_010519546.1, WP_010518222.1, WP_010516218.1, WP_010516988.1, WP_010516834.1, WP_010518971.1, WP_010516846.1, WP_010516848.1, WP_010520140.1, WP_010518754.1, WP_010517823.1, WP_010518247.1, WP_010519381.1, WP_010519109.1, WP_010519853.1, WP_010520068.1, WP_010517914.1, WP_010518748.1, WP_010519577.1, WP_010516709.1, WP_010519498.1, WP_010519642.1, WP_010518314.1, WP_010517699.1, WP_010519741.1, WP_010520010.1